XMP biosynthesis via de novo pathway in Methanofollis liminatans DSM 4140

Class: Purine metabolism. Proteins placed by automatic annotation (unreviewed entries).

Sub-pathway: XMP from IMP
Step 1 of 1: IMP dehydrogenase (EC 1.1.1.205). Genes: guaB (Metli_0859, J1L1D8)
  IMP + NAD(+) + H2O = XMP + NADH + H(+) [RHEA:11708]
